One subsystem of AGORA2 Corynebacterium glucuronolyticum ATCC 51866, a genome-scale metabolic model of Corynebacterium glucuronolyticum ATCC 51866, version 2.01: 7 reactions and 10 genes.

1. D-Glutamate hydro-lyase (cyclizing)
   D-Glutamate <-> 5-Oxo-D-proline + Water  (cytosol)
   Genes: HMPREF0293_RS06035 or WP_005394562.1

2. glutamate racemase, EC 5.1.1.3
   D-Glutamate <-> L-glutamate  (cytosol)
   Genes: 548478.3.1078.peg

3. 4-aminobutyrate transaminase, EC 2.6.1.19
   4-Aminobutanoate + 2-Oxoglutarate <-> L-glutamate + Succinic semialdehyde  (cytosol)
   Genes: HMPREF0293_RS02565

4. ATP:L-glutamate 1-phosphotransferase
   ATP + L-glutamate + proton <-> ADP + L-Glutamyl 1-phosphate  (cytosol)
   Genes: HMPREF0293_RS04220 or WP_005394033.1

5. Glutamine Synthetase, EC 6.3.1.2
   ATP + L-glutamate + Ammonium -> ADP + L-glutamine + proton + hydrogenphosphate  (cytosol)
   Genes: 548478.3.1838_18.peg or 548478.3.1854_18.peg

6. glutaminase, EC 1.4.1.13, 1.4.7.1, 3.5.1.2, 3.5.1.38, 4.3.3.6, 6.3.4.2, 6.3.5.2, 6.3.5.4, 6.3.5.5
   L-glutamine + Water -> L-glutamate + Ammonium  (cytosol)
   Genes: 548478.3.1809.peg

7. glutamate dehydrogenase (NADP), EC 1.4.1.4
   L-glutamate + Water + Nicotinamide adenine dinucleotide phosphate <-> 2-Oxoglutarate + proton + Nicotinamide adenine dinucleotide phosphate - reduced + Ammonium  (cytosol)
   Genes: 548478.3.1963_8.peg

Subsystem: Glutamate metabolism